Organism: Amycolatopsis australiensis. Proteins placed by automatic annotation (unreviewed entries).

Sub-pathway: IMP from hypoxanthine
Step 1 of 1: hypoxanthine phosphoribosyltransferase (EC 2.4.2.8). Genes: SAMN04489730_1812 (A0A1K1QHC1)
  GMP + diphosphate = guanine + 5-phospho-alpha-D-ribose 1-diphosphate [RHEA:25424]
  IMP + diphosphate = hypoxanthine + 5-phospho-alpha-D-ribose 1-diphosphate [RHEA:17973]

Pathway: IMP biosynthesis via salvage pathway (purine metabolism) in Amycolatopsis australiensis.
